Organism: Leifsonia xyli subsp. cynodontis DSM 46306. Proteins placed by automatic annotation (unreviewed entries).

Member: alpha,alpha-trehalose-phosphate synthase (UDP-forming) (EC 2.4.1.15). Genes: O159_17770 (U3P668)
  D-glucose 6-phosphate + UDP-alpha-D-glucose = alpha,alpha-trehalose 6-phosphate + UDP + H(+) [RHEA:18889]
Member: trehalose-phosphatase (EC 3.1.3.12). Genes: O159_17760 (U3P8L1)
  alpha,alpha-trehalose 6-phosphate + H2O = alpha,alpha-trehalose + phosphate [RHEA:23420]
Other members. Genes: O159_25450 (U3P9H6)

Pathway: trehalose biosynthesis (glycan biosynthesis) in Leifsonia xyli subsp. cynodontis DSM 46306.
